MapMan bin: Protein biosynthesis > ribosome biogenesis > large ribosomal subunit (LSU) > LSU processome > pre-60S ribosomal subunit nuclear assembly > assembly factor (NLE)
Species: Glycine max
Database: MapMan bin assignment (MapMan store resource 533)
Identifier: 17.1.2.2.1.12
Parent bin: Protein biosynthesis > ribosome biogenesis > large ribosomal subunit (LSU) > LSU processome > pre-60S ribosomal subunit nuclear assembly

Genes assigned to this bin (2):
- LOC100796328 (notchless protein homolog)
- LOC100799283 (notchless protein homolog)
